Organism: Streptomyces montanus. Proteins placed by automatic annotation (unreviewed entries).

Sub-pathway: FAD from FMN
Step 1 of 1: FAD synthase (EC 2.7.7.2); riboflavin kinase (EC 2.7.1.26). Genes: FE633_42665 (A0A5R9FI38)
  FMN + ATP + H(+) = FAD + diphosphate [RHEA:17237]
  riboflavin + ATP = FMN + ADP + H(+) [RHEA:14357]

Pathway: FAD biosynthesis (cofactor biosynthesis) in Streptomyces montanus.
